A KEGG organism pathway
Organism: Roseinatronobacter sp. S2 (Prokaryotes > Bacteria > Alphaproteobacteria > Roseinatronobacter)
Projected from a reference pathway through KEGG orthologs, so not all of it need apply to this organism.

[Genes]
* dnaQ (P8S53_01685): DNA polymerase III subunit epsilon [K02342; EC 2.7.7.7]
* P8S53_05605: exonuclease domain-containing protein [K02342; EC 2.7.7.7]
* P8S53_07305: 3'-5' exonuclease [K02342; EC 2.7.7.7]
* dnaE (P8S53_01305): DNA polymerase III subunit alpha [K02337; EC 2.7.7.7]
* P8S53_10910: DNA polymerase III subunit gamma/tau [K02343; EC 2.7.7.7]
* P8S53_13655: DNA polymerase III subunit delta' [K02341; EC 2.7.7.7]
* P8S53_03425: hypothetical protein [K02340; EC 2.7.7.7]
* P8S53_11120: DNA polymerase III subunit chi [K02339; EC 2.7.7.7]
* dnaN (P8S53_03220): DNA polymerase III subunit beta [K02338; EC 2.7.7.7]
* P8S53_09460: replicative DNA helicase [K02314; EC 5.6.2.3]
* dnaG (P8S53_11450): DNA primase [K02316; EC 2.7.7.101]
* ssb (P8S53_08710): single-stranded DNA-binding protein [K03111]
* P8S53_20940: single-stranded DNA-binding protein [K03111]
* P8S53_21040: single-stranded DNA-binding protein [K03111]
* rnhA (P8S53_09790): ribonuclease HI [K03469; EC 3.1.26.4]
* P8S53_14010: ribonuclease HII [K03470; EC 3.1.26.4]
* polA (P8S53_12005): DNA polymerase I [K02335; EC 2.7.7.7]
* ligA (P8S53_08520): NAD-dependent DNA ligase LigA [K01972; EC 6.5.1.2]

The pathway described above: DNA replication - Roseinatronobacter sp. S2
KEGG pathway pbae03030
Class: Genetic Information Processing > Replication and repair
